Organism: Georgenia yuyongxinii. Proteins placed by automatic annotation (unreviewed entries).

Member: aconitate hydratase (EC 4.2.1.3). Genes: acnA (FJ693_08410, A0A552WS69), acnA (FJ693_02550, A0A552WWG8)
  citrate = D-threo-isocitrate [RHEA:10336]
Member: methylisocitrate lyase (EC 4.1.3.30). Genes: prpB (FJ693_17375, A0A552WL67), prpB (FJ693_14325, A0A552WNA6)
  (2S,3R)-3-hydroxybutane-1,2,3-tricarboxylate = pyruvate + succinate [RHEA:16809]
Member: 3-isopropylmalate dehydratase (EC 4.2.1.33). Genes: leuC (FJ693_09360, A0A552WRT4)
  (2R,3S)-3-isopropylmalate = (2S)-2-isopropylmalate [RHEA:32287]

Pathway: propanoate degradation (organic acid metabolism) in Georgenia yuyongxinii.
